Organism: Homo sapiens

Components:
- SLC16A3 (Monocarboxylate transporter 4, UniProt O15427)
- KTI12 (Protein KTI12 homolog, UniProt Q96EK9)
- GPR35 (G protein-coupled receptor 35, UniProt Q9HC97)

hu.MAP: huMAP3_11702.1
Evidence: machine learning method evidence used in automatic assertion (ECO:0008004)

Complex: Predicted complex GPR35-KTI12-SLC16A3
Complex Portal accession: CPX-14306